Glutathione metabolism in Marinococcus halophilus

Class: Sulfur metabolism. Proteins placed by automatic annotation (unreviewed entries).

Member: glutathione gamma-glutamate hydrolase (EC 3.4.19.13); gamma-glutamyltransferase (EC 2.3.2.2). Genes: MHA01_05420 (A0A510Y518)
  an S-substituted glutathione + H2O = an S-substituted L-cysteinylglycine + L-glutamate [RHEA:59468]
  glutathione + H2O = L-cysteinylglycine + L-glutamate [RHEA:28807]
  an N-terminal (5-L-glutamyl)-[peptide] + an alpha-amino acid = 5-L-glutamyl amino acid + an N-terminal L-alpha-aminoacyl-[peptide] [RHEA:23904]
